Acetyl-CoA biosynthesis in Pseudomonas linyingensis

Class: Metabolic intermediate biosynthesis. Proteins placed by automatic annotation (unreviewed entries).

Sub-pathway: acetyl-CoA from acetate
Step 1 of 2: acetate kinase (EC 2.7.2.1). Genes: ackA (SAMN05216201_101223, A0A1H6SB86)
  acetate + ATP = acetyl phosphate + ADP [RHEA:11352]
Step 2 of 2: phosphate acetyltransferase (EC 2.3.1.8). Genes: SAMN05216201_101222 (A0A1H6S8Z2)
  acetyl-CoA + phosphate = acetyl phosphate + CoA [RHEA:19521]
